Pathway: Teichoic acid biosynthesis - Oceanicola sp. D3
KEGG pathway ocd00552
Organism: Oceanicola sp. D3 (Prokaryotes > Bacteria > Alphaproteobacteria > Oceanicola)
The steps and any description are KEGG's general ones. This genome's genes are matched to them by orthology.
Only part of this genome's gene assignments is listed here.
Class: Metabolism > Glycan biosynthesis and metabolism

[Reactions]
* di-trans,poly-cis-Undecaprenyl diphosphate => di-trans,poly-cis-Undecaprenyl phosphate. di-trans,poly-cis-Undecaprenyl diphosphate + H2O <=> di-trans,poly-cis-Undecaprenyl phosphate + Orthophosphate (R05627, EC 3.6.1.27). Catalysed by undecaprenyl-diphosphatase: FHY55_01090; undecaprenyl-diphosphatase: FHY55_14775.
